A KEGG organism pathway
Organism: Dermabacter jinjuensis (Prokaryotes > Bacteria > Actinomycetota > Dermabacter)
The steps and any description are KEGG's general ones. This genome's genes are matched to them by orthology.

Reaction sequence 1 (genes listed for only part of it):
Step 1: D-Glucose 1-phosphate => ADP-glucose. ATP + D-Glucose 1-phosphate <=> Diphosphate + ADP-glucose (R00948, EC 2.7.7.27). Catalysed by glucose-1-phosphate adenylyltransferase: glgC (COP05_05445).
Step 2: ADP-glucose => Amylose. Reaction R02421. No gene is listed for this step.
Step 3: Amylose <=> Starch (R02110, EC 2.4.1.18). Catalysed by 1,4-alpha-glucan branching enzyme: COP05_04315.
Step 4: Starch => Maltodextrin. Starch + n H2O <=> (n+1) Maltodextrin (R11261, EC 3.2.1.68). Catalysed by isoamylase: glgX (COP05_04325), glgX (COP05_06240).
Step 5: Maltodextrin <=> 1-alpha-D-[(1->4)-alpha-D-Glucosyl](n-1)-alpha-D-glucopyranoside (R01824, EC 5.4.99.15). Catalysed by (1->4)-alpha-D-glucan 1-alpha-D-glucosylmutase: treY (COP05_06245).
Step 6: 1-alpha-D-[(1->4)-alpha-D-Glucosyl](n-1)-alpha-D-glucopyranoside => alpha,alpha-Trehalose. 1-alpha-D-[(1->4)-alpha-D-Glucosyl](n-1)-alpha-D-glucopyranoside + H2O <=> alpha,alpha-Trehalose + Maltodextrin (R11256, EC 3.2.1.141). Catalysed by maltooligosyltrehalose trehalohydrolase: treZ (COP05_06250).

Reaction sequence 2:
Step 1: Starch => D-Glucose 1-phosphate. Starch + Orthophosphate <=> Amylose + D-Glucose 1-phosphate (R02111, EC 2.4.1.1). Catalysed by glycogen phosphorylase: COP05_07200.
Step 2: D-Glucose 1-phosphate <=> D-Glucose 6-phosphate (R08639, EC 5.4.2.2). Catalysed by phosphoglucomutase: COP05_09350.

Further reactions:
- D-Glucose 1-phosphate => UDP-glucose. UTP + D-Glucose 1-phosphate <=> Diphosphate + UDP-glucose (R00289, EC 2.7.7.9). Catalysed by UTP--glucose-1-phosphate uridylyltransferase: COP05_06070.
- D-Glucose => D-Glucose 6-phosphate. ATP + D-Glucose <=> ADP + D-Glucose 6-phosphate (R00299, EC 2.7.1.2). Catalysed by glucokinase: COP05_01035.
- D-Glucose 6-phosphate <=> D-Fructose 6-phosphate (R00771, EC 5.3.1.9). Catalysed by glucose-6-phosphate isomerase: COP05_07420.
- UDP-glucose + D-Glucose 6-phosphate => alpha,alpha'-Trehalose 6-phosphate. UDP-glucose + alpha-D-Glucose 6-phosphate <=> UDP + alpha,alpha'-Trehalose 6-phosphate (R02737, EC 2.4.1.15). Catalysed by trehalose 6-phosphate synthase/phosphatase: COP05_04200.
- alpha,alpha'-Trehalose 6-phosphate => alpha,alpha-Trehalose. alpha,alpha'-Trehalose 6-phosphate + H2O <=> alpha,alpha-Trehalose + Orthophosphate (R02778, EC 3.1.3.12). Catalysed by trehalose 6-phosphate synthase/phosphatase: COP05_04200.
- D-Glucose 1-phosphate + ADP-glucose => alpha-Maltose 1-phosphate. ADP-glucose + D-Glucose 1-phosphate <=> ADP + alpha-Maltose 1-phosphate (R11530, EC 2.4.1.342). Catalysed by alpha-maltose-1-phosphate synthase: COP05_05440.
- alpha-Maltose 1-phosphate => Amylose. alpha-Maltose 1-phosphate + Amylose(n) <=> Orthophosphate + Amylose(n+2) (R09994, EC 2.4.99.16). Catalysed by starch synthase (maltosyl-transferring): COP05_04320.
- Cellobiose => D-Glucose. Cellobiose + H2O <=> 2 D-Glucose (R00306, EC 3.2.1.21). Catalysed by beta-glucosidase: COP05_02300.
- 6-Phospho-beta-D-glucosyl-(1,4)-D-glucose => D-Glucose 6-phosphate + D-Glucose. 6-Phospho-beta-D-glucosyl-(1,4)-D-glucose + H2O <=> D-Glucose + D-Glucose 6-phosphate (R00839, EC 3.2.1.86). Catalysed by 6-phospho-beta-glucosidase: COP05_03215.
- Cellodextrin => Cellobiose + D-Glucose. Cellodextrin + (n-2) H2O <=> (n-2) D-Glucose + Cellobiose (R02887, EC 3.2.1.21). Catalysed by beta-glucosidase: COP05_02300.
- Starch <=> Dextrin + Maltose (R02112, EC 3.2.1.133). Catalysed by cyclomaltodextrinase / maltogenic alpha-amylase / neopullulanase: COP05_02540.
- Maltose => D-Glucose. Maltose + H2O <=> 2 D-Glucose (R00028, EC 3.2.1.20). Catalysed by alpha-glucosidase: COP05_06840, COP05_06845.
- Dextrin => D-Glucose. Dextrin + H2O <=> D-Glucose + Dextrin (R01791, EC 3.2.1.10). Catalysed by oligo-1,6-glucosidase: COP05_10760.
- Cyclomaltodextrin => Maltodextrin. Cyclomaltodextrin + H2O <=> Maltodextrin (R03122, EC 3.2.1.54). Catalysed by cyclomaltodextrinase / maltogenic alpha-amylase / neopullulanase: COP05_02540.
- Maltodextrin => Maltose. Maltodextrin + H2O <=> Maltose (R11262, EC 3.2.1.133). Catalysed by cyclomaltodextrinase / maltogenic alpha-amylase / neopullulanase: COP05_02540.
- Sucrose => D-Glucose + D-Fructose. Sucrose + H2O <=> D-Fructose + D-Glucose (R00801, EC 3.2.1.10, 3.2.1.20, 3.2.1.26). Catalysed by oligo-1,6-glucosidase: COP05_10760; alpha-glucosidase: COP05_06840, COP05_06845; beta-fructofuranosidase: COP05_10615.
- D-Fructose => D-Fructose 6-phosphate. ATP + D-Fructose <=> ADP + D-Fructose 6-phosphate (R00760, EC 2.7.1.4). Catalysed by fructokinase: COP05_07845.
- Sucrose 6-phosphate => D-Fructose + D-Glucose 6-phosphate. Sucrose 6-phosphate + H2O <=> D-Fructose + D-Glucose 6-phosphate (R03921, EC 3.2.1.26). Catalysed by beta-fructofuranosidase: COP05_10615.
- Isomaltose => D-Glucose. Isomaltose + H2O <=> alpha-D-Glucose + D-Glucose (R01718, EC 3.2.1.10). Catalysed by oligo-1,6-glucosidase: COP05_10760.
- beta-D-Glucoside => D-Glucose. beta-D-Glucoside + H2O <=> D-Glucose + ROH (R03527, EC 3.2.1.21). Catalysed by beta-glucosidase: COP05_02300.

The pathway described above: Starch and sucrose metabolism - Dermabacter jinjuensis
KEGG pathway djj00500
Class: Metabolism > Carbohydrate metabolism
